L-lysine biosynthesis via DAP pathway in Xanthomonas populi

Class: Amino-acid biosynthesis. Proteins placed by automatic annotation (unreviewed entries).

Sub-pathway: (S)-tetrahydrodipicolinate from L-aspartate
Step 1 of 4: aspartate kinase (EC 2.7.2.4); homoserine dehydrogenase (EC 1.1.1.3). Genes: XpopCFBP1817_04290 (A0A2S7EZ12)
  L-aspartate + ATP = 4-phospho-L-aspartate + ADP [RHEA:23776]
  L-homoserine + NADP(+) = L-aspartate 4-semialdehyde + NADPH + H(+) [RHEA:15761]
  L-homoserine + NAD(+) = L-aspartate 4-semialdehyde + NADH + H(+) [RHEA:15757]
Step 2 of 4: aspartate-semialdehyde dehydrogenase (EC 1.2.1.11). Genes: asd (XpopCFBP1817_02240, A0A2S7F3Q1)
  L-aspartate 4-semialdehyde + phosphate + NADP(+) = 4-phospho-L-aspartate + NADPH + H(+) [RHEA:24284]
Step 3 of 4: 4-hydroxy-tetrahydrodipicolinate synthase (EC 4.3.3.7). Genes: dapA (XpopCFBP1817_04175, A0A2S7EYN5)
  L-aspartate 4-semialdehyde + pyruvate = (2S,4S)-4-hydroxy-2,3,4,5-tetrahydrodipicolinate + H2O + H(+) [RHEA:34171]
Step 4 of 4: 4-hydroxy-tetrahydrodipicolinate reductase (EC 1.17.1.8). Genes: dapB (XpopCFBP1817_11520, A0A2S7END1)
  (S)-2,3,4,5-tetrahydrodipicolinate + NAD(+) + H2O = (2S,4S)-4-hydroxy-2,3,4,5-tetrahydrodipicolinate + NADH + H(+) [RHEA:35323]
  (S)-2,3,4,5-tetrahydrodipicolinate + NADP(+) + H2O = (2S,4S)-4-hydroxy-2,3,4,5-tetrahydrodipicolinate + NADPH + H(+) [RHEA:35331]

Sub-pathway: LL-2,6-diaminopimelate from (S)-tetrahydrodipicolinate (succinylase route)
Step 1 of 3: 2,3,4,5-tetrahydropyridine-2,6-dicarboxylate N-succinyltransferase (EC 2.3.1.117). Genes: dapD (XpopCFBP1817_02360, A0A2S7F2B6)
  (S)-2,3,4,5-tetrahydrodipicolinate + succinyl-CoA + H2O = (S)-2-succinylamino-6-oxoheptanedioate + CoA [RHEA:17325]
Step 3 of 3: succinyl-diaminopimelate desuccinylase (EC 3.5.1.18). Genes: dapE (XpopCFBP1817_02350, A0A2S7F2G1)
  N-succinyl-(2S,6S)-2,6-diaminopimelate + H2O = (2S,6S)-2,6-diaminopimelate + succinate [RHEA:22608]

Sub-pathway: DL-2,6-diaminopimelate from LL-2,6-diaminopimelate
Step 1 of 1: diaminopimelate epimerase (EC 5.1.1.7). Genes: dapF (XpopCFBP1817_04900, A0A2S7EXF7)
  (2S,6S)-2,6-diaminopimelate = meso-2,6-diaminopimelate [RHEA:15393]

Not placed at a step:
Other members. Genes: lysA (XpopCFBP1817_17560, A0A2S7EE59)
